Path2Models BMID000000142021: Pyruvate metabolism
Organism: Pyrobaculum oguniense (strain DSM 13380 / JCM 10595 / TE7)
26 reactions and 51 genes.
The model assigns no subsystems; reactions are grouped by the KEGG pathway of their KEGG reaction, so a group may be only a fragment of its pathway. Arrows are two-way because the pipeline did not curate directions.

- CoA + acetoacetyl-CoA(4-) <-> 2 acetyl-CoA(4-) in the intracellular. Acetyl-CoA:acetyl-CoA C-acetyltransferase (EC 2.3.1.16, 2.3.1.9), encoded by Pogu_1207 or Pogu_1346 or Pogu_1904 or Pogu_1982 or Pogu_1983 or Pogu_1986 or Pogu_2093 or Pogu_2672 or Pogu_2674.
- dihydrolipoylprotein + acetyl-CoA(4-) <-> CoA + [Dihydrolipoyllysine-residue acetyltransferase] S-acetyldihydrolipoyllysine in the intracellular. acetyl-CoA:enzyme N6-(dihydrolipoyl)lysine S-acetyltransferase (EC 2.3.1.12), encoded by Pogu_1068 or Pogu_1066 or Pogu_1069 or Pogu_0426 or Pogu_0427 or Pogu_0428 or Pogu_0429 or Pogu_2284 or Pogu_2285 or Pogu_2286 or Pogu_2287.
- H(+) + [Dihydrolipoyllysine-residue acetyltransferase] S-acetyldihydrolipoyllysine + Thiamine diphosphate <-> 2-Hydroxyethyl-ThPP + Enzyme N6-(lipoyl)lysine in the intracellular. R03270 (EC 1.2.4.1), encoded by Pogu_1066 or Pogu_1068 or Pogu_1069 or Pogu_0426 or Pogu_0427 or Pogu_0428 or Pogu_0429 or Pogu_2284 or Pogu_2285 or Pogu_2286 or Pogu_2287.
- H(+) + H(+) + pyruvate + Thiamine diphosphate <-> CO(2) + 2-Hydroxyethyl-ThPP in the intracellular. pyruvate:thiamin diphosphate acetaldehydetransferase (decarboxylating) (EC 1.2.4.1, 2.2.1.6, 4.1.1.1), encoded by Pogu_1066 or Pogu_0410 or Pogu_0411 or Pogu_2595 or Pogu_1068 or Pogu_1069 or Pogu_0426 or Pogu_0427 or Pogu_0428 or Pogu_0429 or Pogu_2284 or Pogu_2285 or Pogu_2286 or Pogu_2287.
- H(+) + CO(2) + reduced ferredoxin + acetyl-CoA(4-) <-> CoA + oxidized ferredoxin + pyruvate in the intracellular. pyruvate:ferredoxin 2-oxidoreductase (CoA-acetylating) (EC 1.2.7.-, 1.2.7.1), encoded by Pogu_0426 or Pogu_0427 or Pogu_0428 or Pogu_0429 or Pogu_2284 or Pogu_2285 or Pogu_2286 or Pogu_2287 or Pogu_1066 or Pogu_1068 or Pogu_1069.
- pyruvate + ATP <-> H(+) + ADP + phosphoenolpyruvate in the intracellular. ATP:pyruvate 2-O-phosphotransferase (EC 2.7.1.40), encoded by Pogu_2427 or Pogu_1703 or Pogu_0746 or Pogu_1793 or Pogu_1794.
- H(+) + oxaloacetate + phosphate <-> CO(2) + H2O + phosphoenolpyruvate in the intracellular. phosphate:oxaloacetate carboxy-lyase (adding phosphate;phosphoenolpyruvate-forming) (EC 4.1.1.31), encoded by Pogu_1318.
- NAD(+) + (S)-malate <-> NADH(2-) + CO(2) + pyruvate in the intracellular. (S)-malate:NAD+ oxidoreductase (decarboxylating) (EC 1.1.1.38, 1.1.1.39, 1.1.1.40, 4.1.1.3), encoded by Pogu_2630.
- CO(2) + ADP + phosphoenolpyruvate <-> ATP + oxaloacetate in the intracellular. ATP:oxaloacetate carboxy-lyase (transphosphorylating;phosphoenolpyruvate-forming) (EC 4.1.1.49), encoded by Pogu_1318.
- H(+) + NADH(2-) + oxaloacetate <-> NAD(+) + (S)-malate in the intracellular. (S)-malate:NAD+ oxidoreductase (EC 1.1.1.299, 1.1.1.37, 1.1.1.38), encoded by Pogu_0643.
- H2O + fumarate(2-) <-> (S)-malate in the intracellular. (S)-malate hydro-lyase (fumarate-forming) (EC 4.2.1.2), encoded by Pogu_1504 or Pogu_1505 or Pogu_1833.
- H2O + acetyl-CoA(4-) + glyoxylate <-> H(+) + CoA + (S)-malate in the intracellular. acetyl-CoA:glyoxylate C-acetyltransferase (thioester-hydrolysing, carboxymethyl-forming) (EC 2.3.3.9, 4.1.3.2), encoded by Pogu_1860.
- H(+) + oxaloacetate + NADPH <-> NADP(+) + (S)-malate in the intracellular. (S)-malate:NADP+ oxidoreductase (EC 1.1.1.299, 1.1.1.82), encoded by Pogu_0643.
- H(+) + NADH(2-) + Enzyme N6-(lipoyl)lysine <-> dihydrolipoylprotein + NAD(+) in the intracellular. enzyme N6-(dihydrolipoyl)lysine:NAD+ oxidoreductase (EC 1.8.1.4), encoded by Pogu_1069 or Pogu_0972 or Pogu_0973 or Pogu_2345 or Pogu_2346 or Pogu_1066 or Pogu_1068 or Pogu_0426 or Pogu_0427 or Pogu_0428 or Pogu_0429 or Pogu_2284 or Pogu_2285 or Pogu_2286 or Pogu_2287.
- H(+) + oxaloacetate + GTP <-> CO(2) + GDP(2-) + phosphoenolpyruvate in the intracellular. GTP:oxaloacetate carboxy-lyase (adding GTP;phosphoenolpyruvate-forming) (EC 4.1.1.32), encoded by Pogu_1318.
- H(+) + CO(2) + phosphoenolpyruvate + IDP <-> ITP(3-) + oxaloacetate in the intracellular. ITP:oxaloacetate carboxy-lyase (adding ITP; phosphoenolpyruvate-forming) (EC 4.1.1.32, 4.1.1.49), encoded by Pogu_1318.
- pyruvate + ATP + phosphate <-> H(+) + diphosphate(3-) + AMP + phosphoenolpyruvate in the intracellular. ATP:pyruvate,phosphate phosphotransferase (EC 2.7.9.1), encoded by Pogu_1307.
- H2O + pyruvate + ATP <-> 2 H(+) + AMP + phosphoenolpyruvate + phosphate in the intracellular. ATP:pyruvate,water phosphotransferase (EC 2.7.9.2), encoded by Pogu_0746 or Pogu_1793 or Pogu_1794 or Pogu_2427.
- pyruvate + ribonucleoside triphosphate <-> ribonucleoside diphosphate + phosphoenolpyruvate in the intracellular. NTP:pyruvate O2-phosphotransferase (EC 2.7.1.40), encoded by Pogu_2427 or Pogu_0746 or Pogu_1793 or Pogu_1794.
- H(+) + acetate + ATP <-> diphosphate(3-) + acetyl AMP in the intracellular. ATP:acetate adenylyltransferase (EC 6.2.1.1), encoded by Pogu_0827 or Pogu_1406 or Pogu_1993.
- H(+) + AMP + acetyl-CoA(4-) <-> CoA + acetyl AMP in the intracellular. acetyl adenylate:CoA acetyltransferase (EC 6.2.1.1), encoded by Pogu_0827 or Pogu_1406 or Pogu_1993.
- CoA + pyruvate <-> acetyl-CoA(4-) + formate in the intracellular. Acetyl-CoA:formate C-acetyltransferase (EC 1.97.1.4, 2.3.1.54), encoded by Pogu_0426 or Pogu_0427 or Pogu_0428 or Pogu_0429 or Pogu_1066 or Pogu_1068 or Pogu_1069 or Pogu_2284 or Pogu_2285 or Pogu_2286 or Pogu_2287.
- H2O + acetyl-CoA(4-) + 3-methyl-2-oxobutanoate <-> H(+) + CoA + (2S)-2-isopropylmalate(2-) in the intracellular. acetyl-CoA:3-methyl-2-oxobutanoate C-acetyltransferase (thioester-hydrolysing, carboxymethyl-forming) (EC 2.3.3.13, 4.1.3.12), encoded by Pogu_0027 or Pogu_0061 or Pogu_0065.
- CoA + acetate + ATP <-> acetyl-CoA(4-) + ADP + phosphate in the intracellular. Acetate:CoA ligase (ADP-forming) (EC 6.2.1.13), encoded by Pogu_0827 or Pogu_1406 or Pogu_1993.
- H2O + acetyl phosphate(2-) <-> H(+) + acetate + phosphate in the intracellular. Acetyl phosphate phosphohydrolase (EC 3.6.1.7), encoded by Pogu_2153.
- succinate(2-) + Ubiquinone <-> Ubiquinol + fumarate(2-) in the intracellular. Succinate:ubiquinone oxidoreductase (EC 1.3.5.1), encoded by Pogu_1300 or Pogu_2505 or Pogu_2506 or Pogu_2507.

Genes: Pogu_1066, Pogu_0410, Pogu_0411, Pogu_2595, Pogu_1068, Pogu_1069, Pogu_0426, Pogu_0427, Pogu_0428, Pogu_0429, Pogu_2284, Pogu_2285, Pogu_2286, Pogu_2287, Pogu_2427, Pogu_1703, Pogu_0746, Pogu_1793, Pogu_1794, Pogu_0972, Pogu_0973, Pogu_2345, Pogu_2346, Pogu_1504, Pogu_1505, Pogu_1833, Pogu_0643, Pogu_1207, Pogu_1346, Pogu_1904, Pogu_1982, Pogu_1983, Pogu_1986, Pogu_2093, Pogu_2672, Pogu_2674, Pogu_0027, Pogu_0061, Pogu_0065, Pogu_1318, Pogu_1307, Pogu_2630, Pogu_1860, Pogu_0827, Pogu_1406, Pogu_1993, Pogu_2153, Pogu_1300, Pogu_2505, Pogu_2506, Pogu_2507